Nitrogen metabolism in Desulfuromusa kysingii DSM 7343
Subsystem of EMBL GEMs Desulfuromusa kysingii DSM 7343, a genome-scale metabolic model of Desulfuromusa kysingii DSM 7343. It holds 7 reactions and 10 genes.
The model file names no subsystems; reactions are grouped by the subsystem or pathway that their identifiers have in BiGG, VMH, KEGG or MetaCyc, so a group may be only a fragment of its pathway.

- Agmatine + H2O → H+ + Ammonium + N-Carbamoylputrescine in the cytosol. Agmatine deaminase (EC 3.5.3.12), encoded by WP_092346486.1.
- 2 H+ + 2 H2O + N-Carbamoylputrescine → Bicarbonate + Ammonium + Putrescine in the cytosol. N-carbamoylputrescine amidohydrolase, encoded by WP_092346488.1.
- Allantoin + H2O → Allantoate + H+ in the cytosol. Allantoinase (EC 3.5.2.5), encoded by WP_092346759.1.
- CO2 + 5,10-Methylenetetrahydrofolate + Nicotinamide adenine dinucleotide - reduced + Ammonium → Glycine + Nicotinamide adenine dinucleotide + 5,6,7,8-Tetrahydrofolate in the cytosol. GLYCL 2 (EC 2.1.2.10), encoded by WP_092345962.1.
- CO2 + H2O ⇌ Carbonic acid in the cytosol. Carboxylic acid dissociation, encoded by WP_092350775.1.
- 4 H+ [cytosol] + Nitrate [cytosol] + 2 Ferrocytochrome C [cytosol] → H2O [cytosol] + Nitrite [cytosol] + 2 H+ [periplasm] + 2 Ferricytochrome c [cytosol]. Nitrate reductase (Cytochrome c) periplasmic, encoded by WP_092350383.1 and WP_092350385.1 and WP_092350387.1 and WP_092350389.1 and WP_092350496.1.
- 2 H+ + H2O + (-)-Ureidoglycolate → CO2 + Glyoxylate + 2 Ammonium in the cytosol. Ureidoglycolate hydrolase (EC 3.5.3.19), no gene assigned.